L-isoleucine biosynthesis in Enterococcus asini ATCC 700915

Class: Amino-acid biosynthesis. Proteins placed by automatic annotation (unreviewed entries).

Sub-pathway: 2-oxobutanoate from L-threonine
Step 1 of 1: threonine ammonia-lyase (EC 4.3.1.19). Genes: ilvA (UAS_00658, R2SLL8)
  L-threonine = 2-oxobutanoate + NH4(+) [RHEA:22108]

Sub-pathway: L-isoleucine from 2-oxobutanoate
Step 1 of 4: acetolactate synthase (EC 2.2.1.6). Genes: UAS_00656 (R2PXC8), UAS_00655 (S0LFU9)
  2 pyruvate + H(+) = (2S)-2-acetolactate + CO2 [RHEA:25249]
Step 2 of 4: ketol-acid reductoisomerase (NADP(+)) (EC 1.1.1.86); ketol-acid reductoisomerase [NAD(P)(+)] (EC 1.1.1.383). Genes: ilvC (UAS_00657, R2Q186)
  (2R)-2,3-dihydroxy-3-methylbutanoate + NADP(+) = (2S)-2-acetolactate + NADPH + H(+) [RHEA:22068]
  (2R,3R)-2,3-dihydroxy-3-methylpentanoate + NADP(+) = (S)-2-ethyl-2-hydroxy-3-oxobutanoate + NADPH + H(+) [RHEA:13493]
Step 3 of 4: dihydroxy-acid dehydratase (EC 4.2.1.9). Genes: ilvD (UAS_00654, R2S0T2)
  (2R,3R)-2,3-dihydroxy-3-methylpentanoate = (S)-3-methyl-2-oxopentanoate + H2O [RHEA:27694]
  (2R)-2,3-dihydroxy-3-methylbutanoate = 3-methyl-2-oxobutanoate + H2O [RHEA:24809]
Step 4 of 4: branched-chain-amino-acid transaminase (EC 2.6.1.42). Genes: UAS_00515 (R2S990)
  L-isoleucine + 2-oxoglutarate = (S)-3-methyl-2-oxopentanoate + L-glutamate [RHEA:24801]
  L-leucine + 2-oxoglutarate = 4-methyl-2-oxopentanoate + L-glutamate [RHEA:18321]
  L-valine + 2-oxoglutarate = 3-methyl-2-oxobutanoate + L-glutamate [RHEA:24813]
